Organism: Mixta tenebrionis. Proteins placed by automatic annotation (unreviewed entries).

Sub-pathway: CMP-3-deoxy-D-manno-octulosonate from 3-deoxy-D-manno-octulosonate and CTP
Step 1 of 1: 3-deoxy-manno-octulosonate cytidylyltransferase (EC 2.7.7.38). Genes: kdsB (FKM52_02295, A0A506VFE1)
  3-deoxy-alpha-D-manno-oct-2-ulosonate + CTP = CMP-3-deoxy-beta-D-manno-octulosonate + diphosphate [RHEA:23448]

Pathway: CMP-3-deoxy-D-manno-octulosonate biosynthesis (nucleotide-sugar biosynthesis) in Mixta tenebrionis.
